Phenylalanine metabolism - Chondrus crispus (carragheen)
KEGG pathway ccp00360
Organism: Chondrus crispus (carragheen) (Eukaryotes > Plants > Red algae > Florideophyceae)
Projected from a reference pathway through KEGG orthologs, so not all of it need apply to this organism.
Only part of this genome's gene assignments is listed here.
Class: Metabolism > Amino acid metabolism

[Reactions]
* Phenylpyruvate <=> L-Phenylalanine. L-Phenylalanine + 2-Oxoglutarate <=> Phenylpyruvate + L-Glutamate (R00694, EC 2.6.1.1, 2.6.1.5, 2.6.1.9). Catalysed by tyrosine aminotransferase: CHC_T00008863001; histidinol-phosphate aminotransferase: CHC_T00009141001; aspartate aminotransferase, cytoplasmic: CHC_T00009477001; aspartate aminotransferase, mitochondrial: CHC_T00005085001.
* Phenylpyruvate => 2-Hydroxyphenylacetate. Phenylpyruvate + Oxygen <=> 2-Hydroxyphenylacetate + CO2 (R01372, EC 1.13.11.27). Catalysed by 4-hydroxyphenylpyruvate dioxygenase: CHC_T00009321001.
* Phenylacetaldehyde <=> Phenylacetic acid. Phenylacetaldehyde + NAD+ + H2O <=> Phenylacetic acid + NADH + H+ (R02536, EC 1.2.1.5). Catalysed by aldehyde dehydrogenase (NAD(P)+): CHC_T00008341001.
* Phenylacetaldehyde <=> Phenylacetic acid. Phenylacetaldehyde + NADP+ + H2O <=> Phenylacetic acid + NADPH + H+ (R02537, EC 1.2.1.5). Catalysed by aldehyde dehydrogenase (NAD(P)+): CHC_T00008341001.
